Glycerol degradation via glycerol kinase pathway in Blautia argi

Class: Polyol metabolism. Proteins placed by automatic annotation (unreviewed entries).

Sub-pathway: sn-glycerol 3-phosphate from glycerol
Step 1 of 1: glycerol kinase (EC 2.7.1.30). Genes: glpK (DQQ01_08645, A0A2Z4UAY9)
  glycerol + ATP = sn-glycerol 3-phosphate + ADP + H(+) [RHEA:21644]
